beta-Alanine metabolism - Riemerella columbina
KEGG pathway rcl00410
Organism: Riemerella columbina (Prokaryotes > Bacteria > Bacteroidota > Riemerella)
The steps and any description are KEGG's general ones. This genome's genes are matched to them by orthology.
Class: Metabolism > Metabolism of other amino acids

Reactions:
  beta-Alanine => Pantothenate. ATP + (R)-Pantoate + beta-Alanine <=> AMP + Diphosphate + Pantothenate (R02473, EC 6.3.2.1). Catalysed by pantoate--beta-alanine ligase: panC (NYR17_03650).
  L-Aspartate => beta-Alanine. L-Aspartate <=> beta-Alanine + CO2 (R00489, EC 4.1.1.11). Catalysed by aspartate 1-decarboxylase: NYR17_06595.
